One subsystem of Path2Models BMID000000140910, a genome-scale metabolic model of Physcomitrella patens subsp. patens: 45 reactions and 55 genes.
The model assigns no subsystems; reactions are grouped by the KEGG pathway of their KEGG reaction, so a group may be only a fragment of its pathway. Arrows are two-way because the pipeline did not curate directions.

1. chlorophyll chlorophyllidohydrolase, EC 3.1.1.14
   H2O + chlorophyll a <=> H(+) + phytol + chlorophyllide a  (intracellular)
   Genes: PHYPADRAFT_114338 or PHYPADRAFT_113036
   KEGG R05618

2. chlorophyll chlorophyllidohydrolase, EC 3.1.1.14
   H(+) + phytol + chlorophyllide b <=> chlorophyll b + H2O  (intracellular)
   Genes: PHYPADRAFT_114338 or PHYPADRAFT_113036
   KEGG R09068

3. chlorophyllide-b:phytyl-diphosphate phytyltransferase, EC 2.5.1.-, 2.5.1.62
   H(+) + chlorophyll b + diphosphate(3-) <=> H(+) + Phytyl diphosphate + chlorophyllide b  (intracellular)
   Genes: PHYPADRAFT_113036 or PHYPADRAFT_114338
   KEGG R09067

4. chlorophyllide-a:phytyl-diphosphate phytyltransferase, EC 2.5.1.62, 3.1.1.14
   H(+) + diphosphate(3-) + chlorophyll a <=> H(+) + chlorophyllide a + Phytyl diphosphate  (intracellular)
   Genes: PHYPADRAFT_113036 or PHYPADRAFT_114338
   KEGG R06284

5. ATP-dependent ferredoxin:protochlorophyllide-a 7,8-oxidoreductase, EC 1.3.7.7
   reduced ferredoxin + 2 ATP + chlorophyllide a <=> oxidized ferredoxin + 2 ADP + 2 phosphate + monovinyl protochlorophyllide a  (intracellular)
   Genes: PhpapaCp084 or PhpapaCp085 or PHYPADRAFT_134131 or PHYPADRAFT_217750
   KEGG R06282

6. Chlorophyllide-a:NADP+ 7,8-oxidoreductase, EC 1.3.1.33
   H(+) + NADPH + monovinyl protochlorophyllide a <=> NADP(+) + chlorophyllide a  (intracellular)
   Genes: PHYPADRAFT_134131 or PHYPADRAFT_217750 or PhpapaCp084 or PhpapaCp085
   KEGG R03845

7. chlorophyllide-a,NADPH:oxygen 7(1)-oxidoreductase (hydroxylating), EC 1.14.13.122
   H2O + NADP(+) + 71-hydroxychlorophyllide a <=> H(+) + dioxygen + NADPH + chlorophyllide a  (intracellular)
   Genes: PHYPADRAFT_145243 or PHYPADRAFT_149091
   KEGG R08203

8. magnesium-protoporphyrin-IX 13-monomethyl ester,NADPH:oxygen oxidoreductase (hydroxylating), EC 1.14.13.81
   2 H2O + NADP(+) + divinyl protochlorophyllide a <=> H(+) + dioxygen + NADPH + 131-oxo-magnesium-protoporphyrin IX 13-monomethyl ester  (intracellular)
   Genes: PHYPADRAFT_146121
   KEGG R06267

9. magnesium-protoporphyrin-IX 13-monomethyl ester,NADPH:oxygen oxidoreductase (hydroxylating), EC 1.14.13.81
   2 H2O + NADP(+) + 131-oxo-magnesium-protoporphyrin IX 13-monomethyl ester <=> H(+) + dioxygen + NADPH + 131-hydroxy-magnesium-protoporphyrin IX 13-monomethyl ester  (intracellular)
   Genes: PHYPADRAFT_146121
   KEGG R06266

10. magnesium-protoporphyrin-IX 13-monomethyl ester,NADPH:oxygen oxidoreductase (hydroxylating), EC 1.14.13.81
   H2O + NADP(+) + 131-hydroxy-magnesium-protoporphyrin IX 13-monomethyl ester <=> H(+) + dioxygen + NADPH + magnesium-protoporphyrin IX 13-monomethyl ester  (intracellular)
   Genes: PHYPADRAFT_146121
   KEGG R06265

11. S-adenosyl-L-methionine:magnesium-protoporphyrin-IX O-methyltransferase, EC 2.1.1.11
   S-adenosyl-L-homocysteine + magnesium-protoporphyrin IX 13-monomethyl ester <=> S-adenosyl-L-methionine + Mg-protoporphyrin  (intracellular)
   Genes: PHYPADRAFT_152627
   KEGG R04237

12. coproporphyrinogen-III:S-adenosyl-L-methionine oxidoreductase(decarboxylating), EC 1.3.99.22
   2 CO(2) + 2 5'-deoxyadenosine + protoporphyrinogen(2-) + 2 L-methionine zwitterion <=> 2 S-adenosyl-L-methionine + coproporphyrinogen III(4-)  (intracellular)
   Genes: PHYPADRAFT_121859 or PHYPADRAFT_109483 or PHYPADRAFT_130521 or PHYPADRAFT_224363
   KEGG R06895

13. S-adenosyl-L-methionine:cobalt-factor-II C20-methyltransferase, EC 2.1.1.151
   H(+) + S-adenosyl-L-homocysteine + cobalt-factor III <=> S-adenosyl-L-methionine + cobalt-sirohydrochlorin  (intracellular)
   Genes: PHYPADRAFT_104136
   KEGG R05808

14. S-adenosyl-L-methionine:precorrin-4 C20-methyltransferase, EC 2.1.1.130
   H(+) + precorrin-3A(7-) + S-adenosyl-L-homocysteine <=> S-adenosyl-L-methionine + dihydrosirohydrochlorin  (intracellular)
   Genes: PHYPADRAFT_104136
   KEGG R03948

15. Coproporphyrinogen:oxygen oxidoreductase(decarboxylating), EC 1.3.3.3
   2 H(+) + dioxygen + coproporphyrinogen III(4-) <=> 2 CO(2) + 2 H2O + protoporphyrinogen(2-)  (intracellular)
   Genes: PHYPADRAFT_109483 or PHYPADRAFT_130521 or PHYPADRAFT_224363 or PHYPADRAFT_121859
   KEGG R03220

16. Uroporphyrinogen-III carboxy-lyase, EC 4.1.1.37
   4 H(+) + uroporphyrinogen III(8-) <=> 4 CO(2) + coproporphyrinogen III(4-)  (intracellular)
   Genes: PHYPADRAFT_112020 or PHYPADRAFT_188035
   KEGG R03197

17. Uroporphyrinogen I carboxy-lyase, EC 4.1.1.37
   4 H(+) + uroporphyrinogen I <=> 4 CO(2) + coproporphyrinogen I  (intracellular)
   Genes: PHYPADRAFT_112020 or PHYPADRAFT_188035
   KEGG R04972

18. protoporphyrinogen-IX:oxygen oxidoreductase, EC 1.3.3.4
   3 hydrogen peroxide + Protoporphyrin <=> protoporphyrinogen(2-) + 3 dioxygen  (intracellular)
   Genes: PHYPADRAFT_123617 or PHYPADRAFT_178131
   KEGG R03222

19. Fe(II):oxygen oxidoreductase, EC 1.16.3.1
   4 H(+) + 4 Fe(2+) + dioxygen <=> 4 Fe(3+) + 2 H2O  (intracellular)
   Genes: PHYPADRAFT_136156 or PHYPADRAFT_181672 or PHYPADRAFT_210187
   KEGG R00078

20. Hemoglobin:oxygen oxidoreductase (alpha-methylene-oxydizing, hydroxylating), EC 1.14.99.3
   Fe(3+) + 3 H2O + carbon monoxide(1+) + biliverdin(2-) + FAD + globin <=> FADH2 + 3 dioxygen + hemoglobin  (intracellular)
   Genes: PHYPADRAFT_181226 or PHYPADRAFT_218505
   KEGG R03683

21. pheophorbide-a,NADPH:oxygen oxidoreductase (biladiene-forming), EC 1.14.12.20
   H(+) + dioxygen + NADPH + Pheophorbide a <=> NADP(+) + Red chlorophyll catabolite  (intracellular)
   Genes: PHYPADRAFT_134389 or PHYPADRAFT_150204
   KEGG R08921

22. primary fluorescent chlorophyll catabolite:NADP+ oxidoreductase, EC 1.3.1.80
   H(+) + NADPH + Red chlorophyll catabolite <=> 2 H(+) + primary fluorescent chlorophyll catabolite + NADP(+)  (intracellular)
   Genes: PHYPADRAFT_130472
   KEGG R09032

23. chlorophyllide-a:NADP+ 7,8-oxidoreductase, EC 1.3.1.33
   H(+) + NADPH + divinyl protochlorophyllide a <=> Divinyl chlorophyllide a + NADP(+)  (intracellular)
   Genes: PHYPADRAFT_134131 or PHYPADRAFT_217750
   KEGG R06286

24. L-glutamate-semialdehyde: NADP+ oxidoreductase(L-glutamyl-tRNA(Glu)-forming), EC 1.2.1.70
   H(+) + NADPH + L-glutamyl-tRNA(Glu) <=> (S)-4-amino-5-oxopentanoic acid zwitterion + NADP(+) + tRNA(Glu)  (intracellular)
   Genes: PHYPADRAFT_115492 or PHYPADRAFT_147215 or PHYPADRAFT_172804
   KEGG R04109

25. (S)-4-Amino-5-oxopentanoate 4,5-aminomutase, EC 5.4.3.8
   5-aminolevulinate <=> (S)-4-amino-5-oxopentanoic acid zwitterion  (intracellular)
   Genes: PHYPADRAFT_116325 or PHYPADRAFT_181992
   KEGG R02272

26. 7(1)-hydroxychlorophyllide-a,NADPH:oxygen 7(1)-oxidoreductase, EC 1.14.13.122
   H(+) + 2 H2O + NADP(+) + chlorophyllide b <=> H(+) + dioxygen + NADPH + 71-hydroxychlorophyllide a  (intracellular)
   Genes: PHYPADRAFT_145243 or PHYPADRAFT_149091
   KEGG R08204

27. 7(1)-hydroxychlorophyllide-a:NAD+ oxidoreductase, EC 1.1.1.294
   H(+) + NADH(2-) + chlorophyllide b <=> NAD(+) + 71-hydroxychlorophyllide a  (intracellular)
   Genes: PHYPADRAFT_152699 or PHYPADRAFT_220713
   KEGG R08914

28. 7(1)-hydroxychlorophyllide-a:NADP+ oxidoreductase, EC 1.1.1.294
   H(+) + NADPH + chlorophyllide b <=> NADP(+) + 71-hydroxychlorophyllide a  (intracellular)
   Genes: PHYPADRAFT_152699 or PHYPADRAFT_220713
   KEGG R08915

29. 7(1)-hydroxychlorophyll-a:NADP+ oxidoreductase, EC 1.1.1.294
   H(+) + chlorophyll b + NADPH <=> 71-hydroxychlorophyll a + NADP(+)  (intracellular)
   Genes: PHYPADRAFT_152699 or PHYPADRAFT_220713
   KEGG R09070

30. 7(1)-hydroxychlorophyll-a:NAD+ oxidoreductase, EC 1.1.1.294
   H(+) + NADH(2-) + chlorophyll b <=> 71-hydroxychlorophyll a + NAD(+)  (intracellular)
   Genes: PHYPADRAFT_152699 or PHYPADRAFT_220713
   KEGG R09069

31. R09058
   3 H(+) + H(+) + Geranylgeranyl diphosphate + 3 NADPH + Bacteriochlorophyllide a <=> diphosphate(3-) + bacteriochlorophyll a + 3 NADP(+)  (intracellular)
   Genes: PHYPADRAFT_113036 or PHYPADRAFT_165954 or PHYPADRAFT_200376 or PHYPADRAFT_204424
   KEGG R09058

32. R09057
   3 H(+) + Bacteriochlorophyllide b + Geranylgeranyl diphosphate + 3 NADPH <=> diphosphate(3-) + 3 NADP(+) + Bacterio-chlorophyll b  (intracellular)
   Genes: PHYPADRAFT_113036 or PHYPADRAFT_165954 or PHYPADRAFT_200376 or PHYPADRAFT_204424
   KEGG R09057

33. protoheme IX farnesyltransferase, EC 2.5.1.-
   H2O + heme b + Farnesyl diphosphate <=> diphosphate(3-) + ferroheme o  (intracellular)
   Genes: PHYPADRAFT_44233
   KEGG R07411

34. R07412
   ferroheme o <=> heme a  (intracellular)
   Genes: PHYPADRAFT_150178
   KEGG R07412

35. L-glutamate:tRNA(Glu) ligase (AMP-forming), EC 6.1.1.17, 6.1.1.24
   ATP + L-glutamate + tRNA(Glu) <=> diphosphate(3-) + AMP + L-glutamyl-tRNA(Glu)  (intracellular)
   Genes: PHYPADRAFT_125955 or PHYPADRAFT_137714 or PHYPADRAFT_208383
   KEGG R05578

36. protoporphyrinogen IX:menaquinone oxidoreductase, EC 1.3.5.3
   Protoporphyrin + 3 Menaquinol <=> protoporphyrinogen(2-) + 3 Menaquinone  (intracellular)
   Genes: PHYPADRAFT_123617 or PHYPADRAFT_178131
   KEGG R09489

37. Magnesium-protoporphyrin IX chelatase, EC 6.6.1.1
   H2O + ATP + Mg(2+) + Protoporphyrin <=> 3 H(+) + ADP + phosphate + Mg-protoporphyrin  (intracellular)
   Genes: PHYPADRAFT_119751 or PHYPADRAFT_124727 or PHYPADRAFT_210987 or PHYPADRAFT_226175 or PHYPADRAFT_98257
   KEGG R03877

38. R06268
   H2O + an oxidized electron acceptor + magnesium-protoporphyrin IX 13-monomethyl ester <=> AH2 + 131-hydroxy-magnesium-protoporphyrin IX 13-monomethyl ester  (intracellular)
   Genes: PHYPADRAFT_146121
   KEGG R06268

39. R06269
   AH2 + 131-oxo-magnesium-protoporphyrin IX 13-monomethyl ester <=> an oxidized electron acceptor + 131-hydroxy-magnesium-protoporphyrin IX 13-monomethyl ester  (intracellular)
   Genes: PHYPADRAFT_146121
   KEGG R06269

40. R06270
   AH2 + divinyl protochlorophyllide a <=> an oxidized electron acceptor + 131-oxo-magnesium-protoporphyrin IX 13-monomethyl ester  (intracellular)
   Genes: PHYPADRAFT_146121
   KEGG R06270

41. (3Z)-phytochromobilin:ferredoxin oxidoreductase, EC 1.3.7.4
   reduced ferredoxin + biliverdin(2-) <=> oxidized ferredoxin + (3Z)-phytochromobilin  (intracellular)
   Genes: PHYPADRAFT_112800
   KEGG R03678

42. protoheme ferro-lyase (protoporphyrin-forming), EC 4.99.1.1
   2 H(+) + heme b <=> Fe(2+) + Protoporphyrin  (intracellular)
   Genes: PHYPADRAFT_121944 or PHYPADRAFT_31862
   KEGG R00310

43. Hydroxymethylbilane hydro-lyase(cyclizing), EC 4.2.1.75
   H2O + uroporphyrinogen III(8-) <=> preuroporphyrinogen(8-)  (intracellular)
   Genes: PHYPADRAFT_131588
   KEGG R03165

44. porphobilinogen:(4-[2-carboxyethyl]-3-[carboxymethyl]pyrrol-2-yl)methyltransferase (hydrolysing), EC 2.5.1.61, 4.2.1.24, 4.3.1.8
   H2O + 4 porphobilinogen(1-) <=> 4 NH4(+) + preuroporphyrinogen(8-)  (intracellular)
   Genes: PHYPADRAFT_135086 or PHYPADRAFT_197854
   KEGG R00084

45. 5-aminolevulinate hydro-lyase (adding 5-aminolevulinate and cyclizing; porphobilinogen-forming), EC 4.2.1.24
   H(+) + 2 H2O + porphobilinogen(1-) <=> 2 5-aminolevulinate  (intracellular)
   Genes: PHYPADRAFT_173375 or PHYPADRAFT_221821
   KEGG R00036

Genes: PHYPADRAFT_121859, PHYPADRAFT_109483, PHYPADRAFT_130521, PHYPADRAFT_224363, PHYPADRAFT_146121, PHYPADRAFT_113036, PHYPADRAFT_114338, PHYPADRAFT_112800, PhpapaCp084, PhpapaCp085, PHYPADRAFT_134131, PHYPADRAFT_217750, PHYPADRAFT_44233, PHYPADRAFT_121944, PHYPADRAFT_31862, PHYPADRAFT_136156, PHYPADRAFT_181672, PHYPADRAFT_210187, PHYPADRAFT_152627, PHYPADRAFT_119751, PHYPADRAFT_124727, PHYPADRAFT_210987, PHYPADRAFT_226175, PHYPADRAFT_98257, PHYPADRAFT_123617, PHYPADRAFT_178131, PHYPADRAFT_112020, PHYPADRAFT_188035, PHYPADRAFT_131588, PHYPADRAFT_135086, PHYPADRAFT_197854, PHYPADRAFT_173375, PHYPADRAFT_221821, PHYPADRAFT_116325, PHYPADRAFT_181992, PHYPADRAFT_115492, PHYPADRAFT_147215, PHYPADRAFT_172804, PHYPADRAFT_125955, PHYPADRAFT_137714, PHYPADRAFT_208383, PHYPADRAFT_104136, PHYPADRAFT_150178, PHYPADRAFT_181226, PHYPADRAFT_218505, PHYPADRAFT_134389, PHYPADRAFT_150204, PHYPADRAFT_130472, PHYPADRAFT_145243, PHYPADRAFT_149091, PHYPADRAFT_152699, PHYPADRAFT_220713, PHYPADRAFT_165954, PHYPADRAFT_200376, PHYPADRAFT_204424

Subsystem: Porphyrin and chlorophyll metabolism